Organism: Gloeothece verrucosa PCC 7822, genome GCF_000147335.1 (Cyanobacteriota); 4 of 12 orthologous groups of one pathway present.

- RlmL, 23S rRNA G2445 N2-methylase RlmL (COG0116; EC 2.1.1.173): CYAN7822_RS13665 (WP_013322859.1, 375 aa)
  guanosine(2445) in 23S rRNA + S-adenosyl-L-methionine = N(2)-methylguanosine(2445) in 23S rRNA + S-adenosyl-L-homocysteine + H(+)
- RlmN, 23S rRNA A2503 and tRNA A37 adenine C2-methylase RlmN (COG0820; EC 2.1.1.192): CYAN7822_RS16840 (WP_013323464.1, 350 aa)
  (1) adenosine(2503) in 23S rRNA + 2 reduced [2Fe-2S]-[ferredoxin] + 2 S-adenosyl-L-methionine = 2-methyladenosine(2503) in 23S rRNA + 5'-deoxyadenosine + L-methionine + 2 oxidized [2Fe-2S]-[ferredoxin] + S-adenosyl-L-homocysteine. (2) adenosine(37) in tRNA + 2 reduced [2Fe-2S]-[ferredoxin] + 2 S-adenosyl-L-methionine = 2-methyladenosine(37) in tRNA + 5'-deoxyadenosine + L-methionine + 2 oxidized [2Fe-2S]-[ferredoxin] + S-adenosyl-L-homocysteine
- RluA, 23S rRNA- or tRNA-specific pseudouridine synthase RluA (COG0564; EC 5.4.99.28;EC 5.4.99.29): CYAN7822_RS09370 (WP_013322010.1, 562 aa), CYAN7822_RS20670 (WP_013324196.1, 305 aa), CYAN7822_RS21420 (WP_013324343.1, 302 aa)
  uridine(32) in tRNA = pseudouridine(32) in tRNA; uridine(746) in 23S rRNA = pseudouridine(746) in 23S rRNA
- MrnC, 23S rRNA maturation mini-RNase III (COG1939; EC 3.1.26.-): CYAN7822_RS03740 (WP_013320910.1, 131 aa)
Not found in this genome: RlmE (COG0293), RlmF (COG3129), RlmH (COG1576), RlmJ (COG2961), RlmK (COG1092), RlmM (COG2933), RlhA (COG0826), YhaM (COG3481)

Pathway or system: 23S rRNA modification.
